Organism: Panicum virgatum
Source: SwitchgrassCyc enzyme list, placed on PMN pathways by enzyme name (computationally predicted pathway/genome database)

Reactions in order:
1. all holo-acyl carrier proteins + H2O => 4'-phosphopantetheine + all apo-acyl carrier proteins + H+ (EC 3.1.4.14)
   no enzyme is linked to this step in the database
   follows step 2
2. all apo-acyl carrier proteins + coenzyme A => adenosine 3',5'-bisphosphate + all holo-acyl carrier proteins + H+ (EC 2.7.8.7)
   enzyme: holo-[acyl-carrier-protein] synthase, encoded by Pavir.8KG031808, Pavir.6NG191600, Pavir.1NG193957, Pavir.3NG006900, Pavir.3NG076945, Pavir.6KG189100, Pavir.3KG008700, Pavir.7NG227900, Pavir.8NG313300, Pavir.8NG022100

Genes (10): Pavir.8KG031808, Pavir.6NG191600, Pavir.1NG193957, Pavir.3NG006900, Pavir.3NG076945, Pavir.6KG189100, Pavir.3KG008700, Pavir.7NG227900, Pavir.8NG313300, Pavir.8NG022100

The pathway described above is: acyl carrier protein metabolism

Identifier: PWY-6012
Synonyms: [acp] metabolism; ACP metabolism
Pathway class: Protein Modification
Evidence in the reference record: experimental

Summary (from the reference record of this pathway):
All polyketide synthases, fatty-acid synthases and non-ribosomal peptide synthases require post-translational modification of their constituent acyl-carrier-protein (ACP) domains to become catalytically active. The inactive apo-proteins are converted into their active holo-forms by transfer of the 4'-phosphopantetheine moiety of coenzyme A to the side chain hydroxy group of a conserved serine residue in each ACP domain. The human 4'-phosphopantetheinyl transferase enzyme can activate both the ACP domain of the human cytosolic multifunctional fatty acid synthase and that associated with human mitochondria as well as peptidyl-carrier and acyl-carrier proteins from prokaryotes [PMID 12815048]. In yeast, on the other hand, three different enzymes catalyze the activation of different ACP proteins. Removal of the 4-phosphopantetheinyl moiety from holo-ACP is carried out by EC 3.1.4.14, acyl carrier protein phosphodiesterase. The enzyme from E. coli has been characterized, and found not to be essential for growth. Its physiological role of is unknown [PMID 16107329].
